AGORA2 Staphylococcus pseudintermedius ED99: NAD metabolism
Organism: Staphylococcus pseudintermedius ED99
12 reactions and 12 genes.

reaction | equation | compartment | EC | gene rule | PMID
NADK: NAD Kinase | ATP + NAD+ => ADP + H+ + NADP+ | cytosol | 2.7.1.23 | P3U61_RS08770 or SPSE_RS08700 | -
NADK2: NAD kinase (dTTP) | dTTP + NAD+ => dTDP + H+ + NADP+ | cytosol | 2.7.1.23 | SPSE_RS08700 or P3U61_RS08770 | -
NMNAT: nicotinamide-nucleotide adenylyltransferase | ATP + H+ + NMN => NAD+ + Diphosphate | cytosol | 2.7.7.1, 2.7.7.18 | SPSE_RS05615 | -
NMNPH: NMN phosphatase | ADP + H+ + NMN => ATP + N-Ribosylnicotinamide | cytosol | 3.1.3.2 | SPSE_RS07085 | -
PNP: Purine-Nucleoside Phosphorylase | phosphate + N-Ribosylnicotinamide <=> H+ + Nicotinamide + alpha-D-Ribose 1-phosphate | cytosol | 2.4.2.-, 2.4.2.1 | SPSE_RS03190 or WP_014613307.1 | -
NNAM: nicotinamidase | H2O + Nicotinamide => Nicotinate + Ammonium | cytosol | 3.5.1.19 | SPSE_RS03865 | -
NAPRT: NAPRTase | H+ + Nicotinate + 5-Phospho-alpha-D-ribose 1-diphosphate => Nicotinate D-ribonucleotide + Diphosphate | cytosol | 2.4.2.11 | P3U61_RS04075 or SPSE_RS03885 | -
NNATr: Nicotinate-Nucleotide Adenylyltransferase | ATP + H+ + Nicotinate D-ribonucleotide => Deamino-NAD+ + Diphosphate | cytosol | 2.7.7.1, 2.7.7.18 | 984892.3.1096.peg | -
NADS1: NAD synthase (nh3) | ATP + Deamino-NAD+ + Ammonium => AMP + H+ + NAD+ + Diphosphate | cytosol | 6.3.1.5, 6.3.5.1 | 984892.3.781.peg | -
NADS2: NAD Synthase (Glutamine-Hydrolysing) | ATP + Deamino-NAD+ + L-glutamine + H2O => AMP + L-glutamate + H+ + NAD+ + Diphosphate | cytosol | 6.3.5.1 | purS | -
NNDMBRT: Nicotinate-nucleotide dimethylbenzimidazole phosphoribosyltransferase | 5,6-Dimethylbenzimidazole + Nicotinate D-ribonucleotide => N1-(5-Phospho-alpha-D-ribosyl)-5,6-dimethylbenzimidazole + H+ + Nicotinate | cytosol | 2.4.2.21 | - | -
NP1_r: nucleotide phosphatase | H+ + Nicotinate + alpha-D-Ribose 1-phosphate <=> Nicotinate D-ribonucleoside + phosphate | cytosol | 2.4.2.1 | SPSE_RS03190 or WP_014613307.1 | -